Pathway: Carbon fixation pathways in prokaryotes - Pseudoalteromonas spongiae
KEGG pathway pspo00720
Organism: Pseudoalteromonas spongiae (Prokaryotes > Bacteria > other Gammaproteobacteria > Pseudoalteromonas)
The steps and any description are KEGG's general ones. This genome's genes are matched to them by orthology.
Class: Metabolism > Energy metabolism

Phosphate acetyltransferase-acetate kinase pathway, acetyl-CoA => acetate (module M00579, complete in this genome)
(1) Acetyl-CoA <=> Acetyl phosphate. Acetyl-CoA + Orthophosphate <=> CoA + Acetyl phosphate (R00230, EC 2.3.1.8). Catalysed by phosphate acetyltransferase: pta (PSPO_a1410).
(2) Acetyl phosphate <=> Acetate. ATP + Acetate <=> ADP + Acetyl phosphate (R00315, EC 2.7.2.1). Catalysed by acetate kinase: ackA (PSPO_a1412).

Reductive citrate cycle (Arnon-Buchanan cycle) (module M00173, partly present)
(1) Acetyl-CoA => Pyruvate. Reaction R01196 or R10866. No gene is listed for this step.
(2) Pyruvate => Phosphoenolpyruvate. ATP + Pyruvate + H2O <=> AMP + Phosphoenolpyruvate + Orthophosphate (R00199, EC 2.7.9.2). Catalysed by pyruvate, water dikinase: pps (PSPO_b0774).
(3) Phosphoenolpyruvate => Oxaloacetate. Orthophosphate + Oxaloacetate <=> H2O + Phosphoenolpyruvate + CO2 (R00345, EC 4.1.1.31). Catalysed by phosphoenolpyruvate carboxylase: ppc (PSPO_b0398).
(4) Oxaloacetate => (S)-Malate. (S)-Malate + NAD+ <=> Oxaloacetate + NADH + H+ (R00342, EC 1.1.1.37). Catalysed by malate dehydrogenase: mdh (PSPO_a2361).
(5) (S)-Malate <=> Fumarate. (S)-Malate <=> Fumarate + H2O (R01082, EC 4.2.1.2). Catalysed by fumarate hydratase, class I: fumA (PSPO_a1316); fumarate hydratase, class II: fumC (PSPO_b0793).
(6) Fumarate <=> Succinate. Quinone + Succinate <=> Hydroquinone + Fumarate (R02164, EC 1.3.5.1). Catalysed by succinate dehydrogenase flavoprotein subunit: sdhA (PSPO_a1706); succinate dehydrogenase iron-sulfur subunit: sdhB (PSPO_a1705); succinate dehydrogenase cytochrome b subunit: sdhC (PSPO_b1374), sdhC (PSPO_a1708); succinate dehydrogenase membrane anchor subunit: PSPO_b1373, sdhD (PSPO_a1707).
(7) Succinate => Succinyl-CoA. ATP + Succinate + CoA <=> ADP + Orthophosphate + Succinyl-CoA (R00405, EC 6.2.1.5). Catalysed by succinyl-CoA synthetase alpha subunit: sucD (PSPO_a1701); succinyl-CoA synthetase beta subunit: sucC (PSPO_a1702).
(8) Succinyl-CoA => 2-Oxoglutarate. Reaction R01197. No gene is listed for this step.
(9) 2-Oxoglutarate => Isocitrate. Isocitrate + NADP+ <=> 2-Oxoglutarate + CO2 + NADPH + H+ (R00267, EC 1.1.1.42). Catalysed by isocitrate dehydrogenase: icd (PSPO_a1521), icd (PSPO_a1544).
(10) Isocitrate => cis-Aconitate. Isocitrate <=> cis-Aconitate + H2O (R01900, EC 4.2.1.3). Catalysed by aconitate hydratase 2 / 2-methylisocitrate dehydratase: acnB (PSPO_b1106), acnB (PSPO_a3013).
(11) cis-Aconitate => Citrate. Citrate <=> cis-Aconitate + H2O (R01325, EC 4.2.1.3). Catalysed by aconitate hydratase 2 / 2-methylisocitrate dehydratase: acnB.
(12) Citrate => (3S)-Citryl-CoA. Reaction R01322. No gene is listed for this step.
(13) (3S)-Citryl-CoA => Oxaloacetate + Acetyl-CoA. Reaction R00354. No gene is listed for this step.

Further reactions
* Acetyl-CoA => Malonyl-CoA. ATP + Acetyl-CoA + HCO3- <=> ADP + Orthophosphate + Malonyl-CoA (R00742, EC 6.4.1.2). Catalysed by acetyl-CoA carboxylase, biotin carboxylase subunit: accC (PSPO_a2816); acetyl-CoA carboxylase carboxyl transferase subunit alpha: accA (PSPO_a2107); acetyl-CoA carboxylase carboxyl transferase subunit beta: accD (PSPO_a2161); acetyl-CoA carboxylase biotin carboxyl carrier protein: accB (PSPO_a2815).
* Acetoacetyl-CoA => Acetyl-CoA. 2 Acetyl-CoA <=> CoA + Acetoacetyl-CoA (R00238, EC 2.3.1.9). Catalysed by acetyl-CoA C-acetyltransferase: atoB (PSPO_a1626).
* 10-Formyltetrahydrofolate => 5,10-Methenyltetrahydrofolate. 5,10-Methenyltetrahydrofolate + H2O <=> 10-Formyltetrahydrofolate + H+ (R01655, EC 3.5.4.9). Catalysed by methylenetetrahydrofolate dehydrogenase (NADP+) / methenyltetrahydrofolate cyclohydrolase: folD (PSPO_a2149).
* 5,10-Methenyltetrahydrofolate => 5,10-Methylenetetrahydrofolate. 5,10-Methylenetetrahydrofolate + NADP+ <=> 5,10-Methenyltetrahydrofolate + NADPH (R01220, EC 1.5.1.5). Catalysed by methylenetetrahydrofolate dehydrogenase (NADP+) / methenyltetrahydrofolate cyclohydrolase: folD.
* Acetate => Acetyl-CoA. ATP + Acetate + CoA <=> AMP + Diphosphate + Acetyl-CoA (R00235, EC 6.2.1.1). Catalysed by acetyl-CoA synthetase: acs (PSPO_a0700).

Modules complete in this genome
* Phosphate acetyltransferase-acetate kinase pathway, acetyl-CoA => acetate (M00579)
